Pathway: Arginine biosynthesis - Acidithiobacillus ferridurans
KEGG pathway afj00220
Organism: Acidithiobacillus ferridurans (Prokaryotes > Bacteria > other Pseudomonadota > Acidithiobacillus)
Projected from a reference pathway through KEGG orthologs, so not all of it need apply to this organism.
Class: Metabolism > Amino acid metabolism

## Ornithine biosynthesis, glutamate => ornithine (module M00028, complete in this genome)
Step 1: L-Glutamate => N-Acetyl-L-glutamate. Acetyl-CoA + L-Glutamate <=> CoA + N-Acetyl-L-glutamate (R00259, EC 2.3.1.1). Catalysed by glutamate N-acetyltransferase / amino-acid N-acetyltransferase: AFERRID_11840; amino-acid N-acetyltransferase: AFERRID_19040.
Step 2: N-Acetyl-L-glutamate => N-Acetyl-L-glutamate 5-phosphate. ATP + N-Acetyl-L-glutamate <=> ADP + N-Acetyl-L-glutamate 5-phosphate (R02649, EC 2.7.2.8). Catalysed by acetylglutamate kinase: AFERRID_11520.
Step 3: N-Acetyl-L-glutamate 5-phosphate => N-Acetyl-L-glutamate 5-semialdehyde. N-Acetyl-L-glutamate 5-semialdehyde + Orthophosphate + NADP+ <=> N-Acetyl-L-glutamate 5-phosphate + NADPH + H+ (R03443, EC 1.2.1.38). Catalysed by N-acetyl-gamma-glutamyl-phosphate reductase: AFERRID_10200.
Step 4: N-Acetyl-L-glutamate 5-semialdehyde => N-Acetylornithine. N-Acetylornithine + 2-Oxoglutarate <=> N-Acetyl-L-glutamate 5-semialdehyde + L-Glutamate (R02283, EC 2.6.1.11). Catalysed by acetylornithine/N-succinyldiaminopimelate aminotransferase: AFERRID_16430.
Step 5: N-Acetylornithine <=> L-Ornithine. N-Acetylornithine + L-Glutamate <=> L-Ornithine + N-Acetyl-L-glutamate (R02282, EC 2.3.1.35). Catalysed by glutamate N-acetyltransferase / amino-acid N-acetyltransferase: AFERRID_11840.

## Arginine biosynthesis, ornithine => arginine (module M00844, complete in this genome)
Step 1: Carbamoyl phosphate + L-Ornithine => L-Citrulline. Carbamoyl phosphate + L-Ornithine <=> Orthophosphate + L-Citrulline (R01398, EC 2.1.3.3). Catalysed by ornithine carbamoyltransferase: AFERRID_16420.
Step 2: L-Citrulline + L-Aspartate => N-(L-Arginino)succinate. ATP + L-Citrulline + L-Aspartate <=> AMP + Diphosphate + N-(L-Arginino)succinate (R01954, EC 6.3.4.5). Catalysed by argininosuccinate synthase: AFERRID_16410.
Step 3: N-(L-Arginino)succinate => L-Arginine + Fumarate. N-(L-Arginino)succinate <=> Fumarate + L-Arginine (R01086, EC 4.3.2.1). Catalysed by argininosuccinate lyase: AFERRID_15100.

## Ornithine-ammonia cycle (module M00978, partly present)
Step 1: Ammonia => L-Glutamine. ATP + L-Glutamate + Ammonia <=> ADP + Orthophosphate + L-Glutamine (R00253, EC 6.3.1.2). Catalysed by glutamine synthetase: AFERRID_17010.
Step 2: L-Glutamine => Carbamoyl phosphate. 2 ATP + L-Glutamine + HCO3- + H2O <=> 2 ADP + Orthophosphate + L-Glutamate + Carbamoyl phosphate (R00575, EC 6.3.5.5). Catalysed by carbamoyl-phosphate synthase large subunit: AFERRID_18790; carbamoyl-phosphate synthase small subunit: AFERRID_18800.
Step 3: Carbamoyl phosphate => L-Citrulline. Reaction R01398 (AFERRID_16420), as in step 1 of module M00844.
Step 4: L-Citrulline => N-(L-Arginino)succinate. Reaction R01954 (AFERRID_16410), as in step 2 of module M00844.
Step 5: N-(L-Arginino)succinate => L-Arginine. Reaction R01086 (AFERRID_15100), as in step 3 of module M00844.
Step 6: L-Arginine => CO2 + Ammonia. Reaction R13308. No gene is listed for this step.

## Further reactions
- L-Glutamine => Ammonia. L-Glutamine + H2O <=> L-Glutamate + Ammonia (R00256, EC 6.3.5.5). Catalysed by carbamoyl-phosphate synthase large subunit: AFERRID_18790; carbamoyl-phosphate synthase small subunit: AFERRID_18800.
- 2-Oxoglutarate => L-Glutamate. L-Aspartate + 2-Oxoglutarate <=> Oxaloacetate + L-Glutamate (R00355, EC 2.6.1.1). Catalysed by aspartate aminotransferase: AFERRID_30090.

## Modules complete in this genome
- Ornithine biosynthesis, glutamate => ornithine (M00028)
- Arginine biosynthesis, ornithine => arginine (M00844)
